Nitrogen metabolism - Brassica napus (rape)
KEGG pathway bna00910
Organism: Brassica napus (rape) (Eukaryotes > Plants > Eudicots > Mustard family)
Genes are placed on KEGG's reference pathway by orthology. The organism may not use every step.
Class: Metabolism > Energy metabolism

The biological process of the nitrogen cycle is a complex interplay among different microorganisms catalyzing different reactions, where nitrogen is found in various oxidation states ranging from +5 in nitrate to -3 in ammonia. The core nitrogen cycle involves four reduction pathways and two oxidation pathways. Nitrogen fixation is the process of reducing atmospheric molecular nitrogen to ammonia, a biologically useful reduced form incorporated into amino acids and other vital compounds. The ability of fixing atmospheric nitrogen by the nitrogenase enzyme complex is present in restricted prokaryotes (diazotrophs). The other reduction pathways are assimilatory nitrate reduction and dissimilatory nitrate reduction both for conversion to ammonia, and denitrification. Denitrification is a respiration in which nitrate or nitrite is reduced as a terminal electron acceptor under low oxygen or anoxic conditions, producing gaseous nitrogen compounds (N2, NO and N2O) to the atmosphere. The two oxidation pathways are nitrification and anaerobic ammonium oxidation (anammox). Nitrification is the oxidation of ammonia (NH3) with oxygen into nitrite followed by the oxidation of nitrite into nitrate. The first step is performed by ammonia-oxidizing microorganisms (e.g., Nitrosomonas and Nitrosococcus) and the second step by nitrite-oxidizing microorganisms (e.g., Nitrobacter). Anammox is a biochemical process of oxidizing ammonium (NH4+) into dinitrogen gas (N2) using nitrite as an electron acceptor. It occurs in the anammoxosome, a membrane bound compartment inside the cytoplasm, of anammox bacteria (e.g., Planctomycetes).

Assimilatory nitrate reduction, nitrate => ammonia (module M00531, complete in this genome):
1) Nitrate => Nitrite. Nitrite + NAD+ + H2O <=> Nitrate + NADH + H+ (R00794, EC 1.7.1.1, 1.7.1.2). Catalysed by nitrate reductase (NAD(P)H): 106400358, 106368948, 106353470, 106354597, 106397776, 106411852, 111210558. Alternatively: Nitrite + NADP+ + H2O <=> Nitrate + NADPH + H+ (R00796, EC 1.7.1.2, 1.7.1.3). Catalysed by nitrate reductase (NAD(P)H): 106400358, 106368948, 106353470, 106354597, 106397776, 106411852, 111210558.
2) Nitrite => Ammonia. Ammonia + 2 H2O + 6 Oxidized ferredoxin <=> Nitrite + 6 Reduced ferredoxin + 6 H+ (R00790, EC 1.7.7.1). Catalysed by ferredoxin-nitrite reductase: 106361629, 106410460, 106445633, 106446818.

Further reactions:
* Ammonia => L-Glutamine. ATP + L-Glutamate + Ammonia <=> ADP + Orthophosphate + L-Glutamine (R00253, EC 6.3.1.2). Catalysed by glutamine synthetase: 106372001, 106452024, 106381340, 106452023, 106435967, 106424972, 106439570, 106423699, 106361531, 106360412, 106360452, 106347406, 106354451, 106354452, 106372226, 106390791, 106402549, 106418930, 106410718, 111197712, 106445872, 106429263, 106447758.
* L-Glutamine => L-Glutamate. 2 L-Glutamate + 2 Oxidized ferredoxin <=> L-Glutamine + 2-Oxoglutarate + 2 Reduced ferredoxin + 2 H+ (R00021, EC 1.4.7.1). Catalysed by glutamate synthase (ferredoxin): 106352787, 106372522, 106372673, 106391644, 106431110.
* L-Glutamate <=> Ammonia. L-Glutamate + NAD+ + H2O <=> 2-Oxoglutarate + Ammonia + NADH + H+ (R00243, EC 1.4.1.3). Catalysed by glutamate dehydrogenase (NAD(P)+): 106438380, 106445317, 106380505, 106387772, 106391341, 106405868, 106405869, 106419380, 106418008, 106422789, 106433071, 106443238, 106446075, 106429311.
* L-Glutamate <=> Ammonia. L-Glutamate + NADP+ + H2O <=> 2-Oxoglutarate + Ammonia + NADPH + H+ (R00248, EC 1.4.1.3, 1.4.1.4). Catalysed by glutamate dehydrogenase (NAD(P)+): 106438380, 106445317, 106380505, 106387772, 106391341, 106405868, 106405869, 106419380, 106418008, 106422789, 106433071, 106443238, 106446075, 106429311; glutamate dehydrogenase (NADP+): 106346037, 106360483, 106427488, 106402454.
* L-Glutamine => L-Glutamate. 2 L-Glutamate + NAD+ <=> L-Glutamine + 2-Oxoglutarate + NADH + H+ (R00093, EC 1.4.1.14). Catalysed by glutamate synthase (NADH): 106387482, 106437523, 111213076.
* CO2 => HCO3-. HCO3- + H+ <=> CO2 + H2O (R10092, EC 4.2.1.1). Catalysed by carbonic anhydrase: 106434319, 106394675, 106360677, 106358113, 106351215, 106351216, 106361095, 106348058, 106370121, 106367206, 106429957, 106426656, 106375309, 106376685, 106381152, 106401196, 106402362, 106406486, 106418601, 106368720, 111213647, 111213491, 106375310; carbonic anhydrase: 106364272, 106355418, 106351201, 106351202, 106351203, 106359737, 106367944, 106367815, 106370694, 106430214, 106422780, 106443394, 106444483, 106427526, 106427532, 106425302, 106373688, 106372677, 106385338, 106395595, 106414650, 106421126, 106412464, 106414471.
* HCO3- + Cyanate => Carbamate. Cyanate + H+ + HCO3- <=> CO2 + Carbamate (R03546, EC 4.2.1.104). Catalysed by cyanate lyase: 106357877, 106452899, 106452900.
* Formamide => Ammonia + Formate. Formamide + H2O <=> Formate + Ammonia (R00524, EC 3.5.1.49). Catalysed by formamidase: 106426854, 106426855, 106389037, 106389913, 111214291, 111214295.
* Nitrile => Ammonia. Nitrile + 2 H2O <=> Carboxylate + Ammonia (R00540, EC 3.5.5.1). Catalysed by nitrilase: 106347471, 106387438, 106348366, 106402388, 106354428, 106425068, 106437374, 106403172.

Other genes on the map:
* 106349602: high affinity nitrate transporter 2.6-like [K02575]
* 106351200: high-affinity nitrate transporter 2.1-like [K02575]
* 106362058: high affinity nitrate transporter 2.5-like [K02575]
* 106351670: high affinity nitrate transporter 2.6-like [K02575]
* 106350162: high affinity nitrate transporter 2.6-like [K02575]
* 106360270: high-affinity nitrate transporter 2.1-like [K02575]
* 106346360: high-affinity nitrate transporter 2.1-like [K02575]
* 106370398: high affinity nitrate transporter 2.4 [K02575]
* 106370400: high affinity nitrate transporter 2.3-like [K02575]
* 106367213: high affinity nitrate transporter 2.7-like [K02575]
* 106433209: high-affinity nitrate transporter 2.1-like [K02575]
* 106429961: high affinity nitrate transporter 2.7 [K02575]
* 106427784: high affinity nitrate transporter 2.6-like [K02575]
* 106427787: high affinity nitrate transporter 2.6-like [K02575]
* 106427788: high affinity nitrate transporter 2.6-like [K02575]
* 106425057: high affinity nitrate transporter 2.6-like [K02575]
* 106425058: high affinity nitrate transporter 2.6-like [K02575]
* 106374886: high affinity nitrate transporter 2.6-like [K02575]
* 106382366: high affinity nitrate transporter 2.5 [K02575]
* 106381913: high affinity nitrate transporter 2.6 [K02575]
* 106400723: high-affinity nitrate transporter 2.1-like [K02575]
* 106400067: high-affinity nitrate transporter 2.1-like [K02575]
* 106399080: high-affinity nitrate transporter 2.1-like [K02575]
* 106419940: high-affinity nitrate transporter 2.1 [K02575]
* 106420158: high-affinity nitrate transporter 2.1-like [K02575]
* 106407762: high affinity nitrate transporter 2.3-like [K02575]
* 106409552: high affinity nitrate transporter 2.4-like [K02575]
* 106412400: high-affinity nitrate transporter 2.1 [K02575]
* 106412401: high-affinity nitrate transporter 2.1 [K02575]

Modules complete in this genome:
* Assimilatory nitrate reduction, nitrate => ammonia (M00531)
